MapMan bin: Protein modification > hydroxylation
Species: Amborella trichopoda
Database: MapMan bin assignment (PLAZA 5.0)
Identifier: 18.9
Parent bin: Protein modification
Child terms with annotated genes: Protein modification > hydroxylation > prolyl hydroxylase (7)

Protein modification > hydroxylation > prolyl hydroxylase (7):
ATR1088G043, ATR0661G004, ATR0580G288, ATR1088G046, ATR0686G204, ATR0030G032, ATR1156G033
